# Nicotinate and nicotinamide metabolism - Callorhinchus milii (elephant shark)
KEGG pathway cmk00760
Organism: Callorhinchus milii (elephant shark) (Eukaryotes > Animals > other Vertebrates > Cartilaginous fishes)
Genes are placed on KEGG's reference pathway by orthology. The organism may not use every step.
Class: Metabolism > Metabolism of cofactors and vitamins

## Reactions
  Nicotinate D-ribonucleotide <=> Deamino-NAD+. ATP + Nicotinate D-ribonucleotide <=> Diphosphate + Deamino-NAD+ (R03005, EC 2.7.7.1, 2.7.7.18). Catalysed by nicotinamide mononucleotide adenylyltransferase: nmnat3 (103175189), nmnat2 (103179988), 103184238.
  Deamino-NAD+ => NAD+. ATP + Deamino-NAD+ + L-Glutamine + H2O <=> AMP + Diphosphate + NAD+ + L-Glutamate (R00257, EC 6.3.5.1). Catalysed by NAD+ synthase (glutamine-hydrolysing): nadsyn1 (103175010).
  Nicotinate D-ribonucleotide => Nicotinate D-ribonucleoside. Nicotinate D-ribonucleotide + H2O <=> Nicotinate D-ribonucleoside + Orthophosphate (R03346, EC 3.1.3.5). Catalysed by 5'-nucleotidase: 103177797, 103174884, 103175656, 103187790, 103179629, 103190706, 103183152, 103183128, 103187091; 5'-nucleotidase: nt5e (103179254).
  Nicotinate D-ribonucleoside <=> Nicotinate. Nicotinate D-ribonucleoside + Orthophosphate <=> Nicotinate + alpha-D-Ribose 1-phosphate + H+ (R02295, EC 2.4.2.1). Catalysed by purine-nucleoside phosphorylase: pnp4a (103188631), pnp6 (103191171).
  Nicotinate D-ribonucleoside => Nicotinate D-ribonucleotide. Nicotinate D-ribonucleotide + ADP <=> Nicotinate D-ribonucleoside + ATP (R03347, EC 2.7.1.173). Catalysed by nicotinamide/nicotinate riboside kinase: mibp2 (103186553), mibp (103188130), 103182376.
  Deamino-NAD+ => Nicotinate D-ribonucleotide. Deamino-NAD+ + H2O <=> AMP + Nicotinate D-ribonucleotide (R03004, EC 3.6.1.22, 3.6.1.9). Catalysed by ectonucleotide pyrophosphatase/phosphodiesterase family member 1/3: 103182285, 103182286; NAD+ diphosphatase: nudt12 (103178406), nudt13 (103181230).
  NAD+ => Nicotinamide. NAD+ + H2O <=> Nicotinamide + ADP-ribose (R00102, EC 3.2.2.6). Catalysed by NAD(+) hydrolase SARM1: sarm1 (103180688).
  NAD+ => Nicotinamide D-ribonucleotide. NAD+ + H2O <=> AMP + Nicotinamide D-ribonucleotide (R00103, EC 3.6.1.22, 3.6.1.9). Catalysed by ectonucleotide pyrophosphatase/phosphodiesterase family member 1/3: 103182285, 103182286; NAD+ diphosphatase: nudt12, nudt13.
  Nicotinamide D-ribonucleotide <=> NAD+. ATP + Nicotinamide D-ribonucleotide <=> Diphosphate + NAD+ (R00137, EC 2.7.7.1, 2.7.7.18). Catalysed by nicotinamide mononucleotide adenylyltransferase: nmnat3, nmnat2, 103184238.
  NAD+ => NADP+. ATP + NAD+ <=> ADP + NADP+ (R00104, EC 2.7.1.23). Catalysed by NAD+ kinase: nadkb (103185426), nadka (103187664).
  NAD+ => Nicotinamide. NAD+ + Histone N6-acetyl-L-lysine + H2O <=> Nicotinamide + Histone-L-lysine + O-Acetyl-ADP-ribose + H+ (R10633, EC 2.3.1.286). Catalysed by NAD-dependent protein deacetylase sirtuin 1: sirt1 (103181092); NAD-dependent protein deacetylase sirtuin 2: sirt2 (103171827); NAD-dependent protein deacetylase sirtuin 3: si:dkey-103i16.6 (103179899); NAD-dependent protein deacetylase/lipoamidase sirtuin 4: sirt4 (103188470); NAD-dependent protein deacetylase sirtuin 5: sirt5 (103171981); NAD-dependent protein deacetylase sirtuin 6: sirt6 (103183528); NAD-dependent protein deacetylase sirtuin 7: sirt7 (103175524).
  NAD+ => Nicotinamide. NAD+ + Protein N6-acetyl-L-lysine + H2O <=> Nicotinamide + Protein lysine + O-Acetyl-ADP-ribose + H+ (R10634, EC 2.3.1.286). Catalysed by NAD-dependent protein deacetylase sirtuin 1: sirt1; NAD-dependent protein deacetylase sirtuin 2: sirt2; NAD-dependent protein deacetylase sirtuin 3: si:dkey-103i16.6; NAD-dependent protein deacetylase/lipoamidase sirtuin 4: sirt4; NAD-dependent protein deacetylase sirtuin 5: sirt5; NAD-dependent protein deacetylase sirtuin 6: sirt6; NAD-dependent protein deacetylase sirtuin 7: sirt7.
  NAD+ <=> NADP+. NADPH + NAD+ + H+ <=> NADP+ + NADH + H+ (R13176, EC 7.1.1.1). Catalysed by proton-translocating NAD(P)+ transhydrogenase: 103186933, 103177850.
  Nicotinamide D-ribonucleotide <=> Nicotinamide. Nicotinamide D-ribonucleotide + Diphosphate <=> Nicotinamide + 5-Phospho-alpha-D-ribose 1-diphosphate (R01271, EC 2.4.2.12). Catalysed by nicotinamide phosphoribosyltransferase: nampt2 (103179768), nampt1 (103186243).
  Nicotinamide D-ribonucleotide => Nicotinamide-beta-riboside. Nicotinamide D-ribonucleotide + H2O <=> Nicotinamide-beta-riboside + Orthophosphate (R02323, EC 3.1.3.5). Catalysed by 5'-nucleotidase: 103177797, 103174884, 103175656, 103187790, 103179629, 103190706, 103183152, 103183128, 103187091; 5'-nucleotidase: nt5e.
  Nicotinamide-beta-riboside <=> Nicotinamide. Nicotinamide-beta-riboside + Orthophosphate <=> Nicotinamide + alpha-D-Ribose 1-phosphate (R02294, EC 2.4.2.1). Catalysed by purine-nucleoside phosphorylase: pnp4a, pnp6.
  Nicotinamide-beta-riboside => Nicotinamide D-ribonucleotide. ATP + Nicotinamide-beta-riboside <=> ADP + Nicotinamide D-ribonucleotide (R02324, EC 2.7.1.22). Catalysed by nicotinamide/nicotinate riboside kinase: mibp2, mibp, 103182376.

## Compounds on the reference map, across all species
NAD+; NADP+; Pyruvate; Succinate; L-Aspartate; Glycerone phosphate; Fumarate; Nicotinamide; Propanoate; Succinate semialdehyde; Nicotinate; 4-Aminobutanoate; Nicotinamide D-ribonucleotide; Nicotine; Deamino-NAD+; 2,3-Dimethylmaleate; 6-Hydroxynicotinate; (S)-6-Hydroxynicotine; 2,5-Dihydroxypyridine; Nicotinate D-ribonucleotide; 6-Hydroxypseudooxynicotine; Maleic acid; Maleamate; Methylitaconate; 1-Methylnicotinamide; 2-Methyleneglutarate; (R)-6-Hydroxynicotine; 2,6-Dihydroxypyridine; Nicotinamide-beta-riboside; 2,3,6-Trihydroxypyridine; (2R,3S)-2,3-Dimethylmalate; Quinolinate; 6-Oxo-1,4,5,6-tetrahydronicotinate; Nicotinurate; Iminoaspartate; Nicotinate D-ribonucleoside; N1-Methyl-2-pyridone-5-carboxamide; N1-Methyl-4-pyridone-5-carboxamide; 1-Methylpyrrolinium; 2,6-Dihydroxynicotinate; 2,6-Dihydroxypseudooxynicotine; 4-Methylaminobutyrate; 2,6-Dihydroxy-N-methylmyosmine; Blue pigment; 2-Formylglutarate; (R)-Nicotine; (S)-2-(Hydroxymethyl)glutarate; N-Formylmaleamic acid; 4-Oxo-1-(3-pyridyl)-1-butanone; 3-Succinoylpyridine; 6-Hydroxy-3-succinoylpyridine; Pseudooxynicotine; 3,3'-Bipyridine-2,2',5,5',6,6'-hexol; 5-(N-Methyl-4,5-dihydro-1H-pyrrol-2-yl)pyridin-2-ol; N-Methylmyosmine

## Related pathways
  Citrate cycle (TCA cycle); Alanine, aspartate and glutamate metabolism; Tryptophan metabolism; Pyruvate metabolism
